glycerol degradation I

Organism: Volvox carteri
Source: VcarteriCyc enzyme list, placed on PMN pathways by enzyme name (computationally predicted pathway/genome database)

Reactions in order:
1. glycerol [out] => glycerol [in] (TRANS-RXN-131; location: inner membrane (sensu Gram-negative Bacteria))
   no enzyme is linked to this step in the database
2. glycerol + ATP => H+ + sn-glycerol 3-phosphate + ADP (EC 2.7.1.30; GLYCEROL-KIN-RXN)
   enzyme: glycerol kinase, encoded by Vocar.0049s0037
3. an electron-transfer quinone + sn-glycerol 3-phosphate [in] => an electron-transfer quinol + glycerone phosphate [in] (EC 1.1.5.3; RXN-15745; location: inner membrane (sensu Gram-negative Bacteria))
   no enzyme is linked to this step in the database

Genes (1): Vocar.0049s0037

Identifier: PWY-4261
Pathway class: Glycerol Degradation
Linked pathways: glycerone phosphate -> gluconeogenesis I -> Glycolysis
Evidence in the reference record: experimental

Summary (from the reference record of this pathway):
In higher plants, the primary seed storage reserve is triacylglycerol. During seed germination, triacylglycerol is broken down to fatty acids and glycerol. Fatty acids are converted to sucrose via glyoxylate cycle to support seedling growth. Radio tracer experiments have also demonstrated that glycerol can be converted to sucrose as well. The contribution of carbon stored as glycerol is relatively small, being estimated of 5% of the total carbon. Two possible routes of glycerol catabolism have been proposed. In the first pathway, glycerol is phosphorylated to glycerol-3-phosphate by glycerol kinase, and then converted to dihydroxyacetone phosphate by glycerol-3-phosphate dehydrogenase. In the second pathway, glycerol is coverted to dihydroxyacetone by NAD-dependent glycerol dehydrogenase, and then phosphorylated to dihydroxyacetone phosphate by dihydroxyacetone kinase. The assertion of the first pathway, not the second pathway, in plants is supported by the following evidence: glycerol kinase and glycerol-3-phosphate dehydrogenase activities are detected in germinating seeds, whereas NAD-dependent glycerol dehydrogenase activity is not; the highest expression of the glycerol kinase and the FAD-dependent glycerol-3-phosphate dehydrogenase genes are detected during seed germination; the glycerol kinase mutant, gli1, of Arabidopsis is disrupted in glycerol catabolism and accumulates glycerol. It is worth noting that, in addition to the mitochondrial FAD-dependent glycerol-3-phosphate dehydrogenase, plants also have cytosolic and plastidial NAD-dependent glycerol-3-phosphate dehydrogenase that can convert glycerol-3-phosphate to dihydroxyacetone phosphate. But the NAD-dependent glycerol-3-phosphate dehydrogenase is unlikely to be involved in glycerol degradation since the equilibrium constant favors the synthesis of glycerol-3-phosphate. The product of glycerol degradation, dihydroxyacetone phosphate, can be converted to sugars via gluconeogenesis.
